Organism: Glycine max
Source: MapMan bin assignment (PLAZA 5.0)

Genes assigned to this bin (1):
- LOC100805373 (ABC transporter G family member 31)

MapMan bin: Phytohormone action > abscisic acid > transport > abscisic acid transporter (ABCG31)
Identifier: 11.1.4.2
Parent bin: Phytohormone action > abscisic acid > transport
